# Coenzyme metabolism > thiamine pyrophosphate biosynthesis > thiazole biosynthesis > hydoxyethylthiazole kinase

Organism: Setaria italica
Source: MapMan bin assignment (PLAZA 5.0)

Genes assigned to this bin (1):
- Seita.5G165000

Identifier: 7.2.2.2
Parent bin: Coenzyme metabolism > thiamine pyrophosphate biosynthesis > thiazole biosynthesis
